MapMan bin: Photosynthesis > photophosphorylation > photosystem II > PS-II complex > reaction center complex
Species: Aquilegia oxysepala
Database: MapMan bin assignment (PLAZA 5.0)
Identifier: 1.1.1.2.1
Parent bin: Photosynthesis > photophosphorylation > photosystem II > PS-II complex
Child terms with annotated genes: Photosynthesis > photophosphorylation > photosystem II > PS-II complex > reaction center complex > component CP47/PsbB (1)

Photosynthesis > photophosphorylation > photosystem II > PS-II complex > reaction center complex > component CP47/PsbB (1):
Aqoxy23s001
